MapMan bin: Photosynthesis > photophosphorylation > cytochrome b6/f complex > component PetD/IV
Species: Beta vulgaris
Database: MapMan bin assignment (PLAZA 5.0)
Identifier: 1.1.2.4
Parent bin: Photosynthesis > photophosphorylation > cytochrome b6/f complex

Genes assigned to this bin (1):
- EL10As12g24033
